# Gtf2h1
Organism: Rattus norvegicus (translated from human by orthology)
Identifier: A0A0G2JWQ0

Regulation collected from pathway and interaction resources:
Gtf2h3 activates Gtf2h1 [HINT, NetPath, Wang; PMID 12080057, 21157430, 26340423, 30860024, 31110295, 33166411, 33707221, 33795473, 33902107, 33958484, 33961781, 36201575, 37076618, 37148879, 38127763, 10734072]
Cdk7 acts on Gtf2h1 [HINT, HPRD, NetPath, PhosphoPoint, Wang; PMID 26340423, 28977422, 29568061, 32707033, 35271311, 9130708, 10734072]
A0A096MKI6 activates Gtf2h1 [BioGRID, DIP, HINT, HPRD, SPIKE, Wang; PMID 15195146, 8652557, 33961781, 11259578, 16713569]
Gtf2e2 activates Gtf2h1 [HPRD, Wang; PMID 12665589]
Hnrnpu inhibits Gtf2h1 [HPRD, Wang; PMID 10490622]
Xpa activates Gtf2h1 [HPRD, Wang; PMID 9698541]
Signalling regulators without a cited paper, each activates Gtf2h1: A6HNB7, Ctdp1 [Wang]
Binding partners, no direction known: A6IR94 [DIP, DOMINO, HINT, HPRD, HuRI, IntAct, Lit-BM-17, SPIKE, Wang; PMID 18160537, 18354501, 25492609, 31110295, 33958484, 11113176, 32296183]; A6KFY7 [HuRI, IntAct; PMID 32296183]; Ccser2 [HPRD, SPIKE; PMID 16169070, 17145710]; Gtf2h1 [HPRD, NetPath; PMID 10777215, 11259578, 8194528, 8652557, 10734072]; Klf1 [DIP, Lit-BM-17; PMID 21670263]; Mnat1 [HINT, NetPath, Wang; PMID 26340423, 33961781, 10734072]; Tp53 [BioGRID, DOMINO, HINT, HPRD, IntAct, Lit-BM-17, SPIKE; PMID 7935417, 18354501, 16793543, 18160537, 25216154, 8612585, 16713569]